A KEGG organism pathway
Organism: Caminicella sporogenes (Prokaryotes > Bacteria > Clostridia > Caminicella)
Derived from the reference map by orthology, which does not show that the pathway is active here.

[Reactions]
- Malonyl-CoA + Acyl-carrier protein => Malonyl-[acyl-carrier protein]. Malonyl-CoA + Acyl-carrier protein <=> CoA + Malonyl-[acyl-carrier protein] (R01626, EC 2.3.1.39). Catalysed by [acyl-carrier-protein] S-malonyltransferase: fabD (QNI18_10120).
- Apo-[acyl-carrier protein] => Acyl-carrier protein. CoA + Apo-[acyl-carrier protein] <=> Adenosine 3',5'-bisphosphate + Acyl-carrier protein (R01625, EC 2.7.8.7). Catalysed by holo-[acyl-carrier protein] synthase: acpS (QNI18_01425).

[Other genes on the map]
- QNI18_02520: acyl carrier protein [K02078]
- acpP (QNI18_06255): acyl carrier protein [K02078]

Name of this pathway: Mycolic acid biosynthesis - Caminicella sporogenes
KEGG pathway cspo00074
Class: Metabolism > Lipid metabolism
